Organism: Deinococcus maricopensis DSM 21211. Proteins placed by automatic annotation (unreviewed entries).

Member: apolipoprotein N-acyltransferase (EC 2.3.1.269). Genes: lnt (Deima_1841, E8U8V0)
  N-terminal S-1,2-diacyl-sn-glyceryl-L-cysteinyl-[lipoprotein] + a glycerophospholipid = N-acyl-S-1,2-diacyl-sn-glyceryl-L-cysteinyl-[lipoprotein] + a 2-acyl-sn-glycero-3-phospholipid + H(+) [RHEA:48228]

Pathway: lipoprotein biosynthesis (N-acyl transfer) (protein modification) in Deinococcus maricopensis DSM 21211.
